# Propanoate metabolism - Paenibacillus nitricinens
KEGG pathway pnj00640
Organism: Paenibacillus nitricinens (Prokaryotes > Bacteria > Bacilli > Paenibacillus)
Projected from a reference pathway through KEGG orthologs, so not all of it need apply to this organism.
Only part of this genome's gene assignments is listed here.
Class: Metabolism > Carbohydrate metabolism

Reactions:
Propanoyl-CoA <=> Propionyladenylate. Propionyladenylate + CoA <=> AMP + Propanoyl-CoA (R00926, EC 6.2.1.1). Catalysed by acetyl-CoA synthetase: mbcS (ACN6KS_04170), acsA (ACN6KS_11910).
Propionyladenylate <=> Propanoate. ATP + Propanoate <=> Diphosphate + Propionyladenylate (R01354, EC 6.2.1.1). Catalysed by acetyl-CoA synthetase: mbcS, acsA.
Propanoyl phosphate <=> Propanoyl-CoA. Propanoyl-CoA + Orthophosphate <=> Propanoyl phosphate + CoA (R00921, EC 2.3.1.8). Catalysed by putative phosphotransacetylase: pduL (ACN6KS_17805).
Thiamin diphosphate + 2-Oxobutanoate => 2-(alpha-Hydroxypropyl)thiamine diphosphate. 2-Oxobutanoate + Thiamin diphosphate <=> 2-(alpha-Hydroxypropyl)thiamine diphosphate + CO2 (R10996, EC 1.2.4.4). Catalysed by 2-oxoisovalerate dehydrogenase E1 component subunit alpha: ACN6KS_21060.
2-(alpha-Hydroxypropyl)thiamine diphosphate + Enzyme N6-(lipoyl)lysine <=> Enzyme N6-(S-propyldihydrolipoyl)lysine + Thiamin diphosphate (R10997, EC 1.2.4.4). Catalysed by 2-oxoisovalerate dehydrogenase E1 component subunit alpha: ACN6KS_21060.
Acetyl-CoA => Malonyl-CoA. ATP + Acetyl-CoA + HCO3- <=> ADP + Orthophosphate + Malonyl-CoA (R00742, EC 6.4.1.2). Catalysed by acetyl-CoA carboxylase, biotin carboxylase subunit: accC (ACN6KS_21405).
Succinate <=> Succinyl-CoA. ATP + Succinate + CoA <=> ADP + Orthophosphate + Succinyl-CoA (R00405, EC 6.2.1.5). Catalysed by succinyl-CoA synthetase alpha subunit: sucD (ACN6KS_18265); succinyl-CoA synthetase beta subunit: sucC (ACN6KS_18270).
